AGORA2 Peptoniphilus obesi ph1: Glycolysis/gluconeogenesis
Organism: Peptoniphilus obesi ph1
14 reactions and 10 genes.
Reactions are grouped by the subsystem they have in other AGORA2 strains.

- Acetaldehyde + H2O + NAD+ => Acetate + 2 H+ + NADH in the cytoplasm. Aldehyde Dehydrogenase (Acetaldehyde, NAD) (EC 1.2.1.3, 1.2.1.5), encoded by HGPB_RS02735.
- ATP + D-Fructose 1-phosphate => ADP + D-Fructose 1,6-bisphosphate + H+ in the cytoplasm. fructose-1-phosphate kinase (EC 2.7.1.56), encoded by HGPB_RS00140 and HGPB_RS00140.
- D-Fructose 1,6-bisphosphate <=> Dihydroxyacetone phosphate + Glyceraldehyde 3-phosphate in the cytoplasm. Fructose-Bisphosphate Aldolase (EC 4.1.2.13), encoded by HGPB_RS08380.
- Dihydroxyacetone phosphate <=> Glyceraldehyde 3-phosphate in the cytoplasm. Triose-Phosphate Isomerase (EC 5.3.1.1), encoded by HGPB_RS07245.
- Glyceraldehyde 3-phosphate + NAD+ + phosphate <=> 3-Phospho-D-glyceroyl phosphate + H+ + NADH in the cytoplasm. Glyceraldehyde-3-Phosphate Dehydrogenase (EC 1.2.1.12, 1.2.1.59), encoded by HGPB_RS07255.
- 3-Phospho-D-glycerate + ATP <=> 3-Phospho-D-glyceroyl phosphate + ADP in the cytoplasm. Phosphoglycerate Kinase (EC 2.7.2.3), encoded by HGPB_RS07250.
- D-Fructose 1,6-bisphosphate + H2O => D-Fructose 6-phosphate + phosphate in the cytoplasm. Fructose-Bisphosphatase (EC 3.1.3.11), encoded by HGPB_RS00185.
- ATP + D-Fructose 6-phosphate => ADP + D-Fructose 1,6-bisphosphate + H+ in the cytoplasm. Phosphofructokinase (EC 2.7.1.11), encoded by HGPB_RS07925.
- D-Glucose 6-phosphate <=> D-Fructose 6-phosphate in the cytoplasm. Glucose-6-Phosphate Isomerase (EC 5.3.1.9), no gene assigned.
- ATP + D-Tagatose 6-phosphate => ADP + H+ + D-Tagatose 1,6-biphosphate in the cytoplasm. Phosphofructokinase (EC 2.7.1.11), encoded by (HGPB_RS00140 and HGPB_RS00140) or HGPB_RS07925.
- D-Glucose 1-phosphate <=> D-Glucose 6-phosphate in the cytoplasm. Phosphoglucomutase (EC 5.4.2.2, 5.4.2.5, 5.4.2.8), no gene assigned.
- D-Glyceraldehyde + H2O + NAD+ <=> D-glycerate + 2 H+ + NADH in the cytoplasm. D-Glyceraldehyde:NAD+ Oxidoreductase Ec:1.2.1.3, encoded by HGPB_RS02735.
- ATP + H2O + Pyruvate => AMP + 2 H+ + Phosphoenolpyruvate + phosphate in the cytoplasm. phosphoenolpyruvate synthase (EC 2.7.9.2), encoded by HGPB_RS00110.
- ADP + H+ + Phosphoenolpyruvate => ATP + Pyruvate in the cytoplasm. Pyruvate Kinase (EC 2.7.1.40), encoded by HGPB_RS07920.